Ubiquinone biosynthesis in Pieris macdunnoughi

Class: Cofactor biosynthesis. Proteins placed by automatic annotation (unreviewed entries).

Member: 2-methoxy-6-polyprenyl-1,4-benzoquinol methylase (EC 2.1.1.201). Genes: coq5 (PMACD_LOCUS3625, A0A821PF33)
  a 2-methoxy-6-(all-trans-polyprenyl)benzene-1,4-diol + S-adenosyl-L-methionine = a 5-methoxy-2-methyl-3-(all-trans-polyprenyl)benzene-1,4-diol + S-adenosyl-L-homocysteine + H(+) [RHEA:28286]
Member: 3-demethylubiquinol 3-O-methyltransferase (EC 2.1.1.64); polyprenyldihydroxybenzoate methyltransferase (EC 2.1.1.114). Genes: coq3 (PMACD_LOCUS15763, A0A821XYH6), coq3 (PMACD_LOCUS15764, A0A821Y389)
  a 3-demethylubiquinol + S-adenosyl-L-methionine = a ubiquinol + S-adenosyl-L-homocysteine + H(+) [RHEA:44380]
  a 3-demethylubiquinone + S-adenosyl-L-methionine = a ubiquinone + S-adenosyl-L-homocysteine [RHEA:81215]
  a 3,4-dihydroxy-5-(all-trans-polyprenyl)benzoate + S-adenosyl-L-methionine = a 4-hydroxy-3-methoxy-5-(all-trans-polyprenyl)benzoate + S-adenosyl-L-homocysteine + H(+) [RHEA:44452]
Member: 4-hydroxybenzoate polyprenyltransferase (EC 2.5.1.39). Genes: coq2 (PMACD_LOCUS12314, A0A821VRP3)
  an all-trans-polyprenyl diphosphate + 4-hydroxybenzoate = a 4-hydroxy-3-(all-trans-polyprenyl)benzoate + diphosphate [RHEA:44504]
  all-trans-decaprenyl diphosphate + 4-hydroxybenzoate = 4-hydroxy-3-(all-trans-decaprenyl)benzoate + diphosphate [RHEA:44564]
  all-trans-nonaprenyl diphosphate + 4-hydroxybenzoate = 4-hydroxy-3-(all-trans-nonaprenyl)benzoate + diphosphate [RHEA:17709]
Member: 3-demethoxyubiquinol 3-hydroxylase (EC 1.14.99.60). Genes: coq7 (PMACD_LOCUS7994, A0A821SM02)
  a 5-methoxy-2-methyl-3-(all-trans-polyprenyl)benzene-1,4-diol + AH2 + O2 = a 3-demethylubiquinol + A + H2O [RHEA:50908]
Member: 4-hydroxy-3-methoxy-5-polyprenylbenzoate decarboxylase (EC 4.1.1.130). Genes: PMACD_LOCUS2378 (A0A821N7L1)
  a 4-hydroxy-3-methoxy-5-(all-trans-polyprenyl)benzoate + H(+) = a 2-methoxy-6-(all-trans-polyprenyl)phenol + CO2 [RHEA:81179]
Other members. Genes: PMACD_LOCUS11978 (A0A821VNM3)
